Fatty acid degradation - Mycolicibacterium chubuense
KEGG pathway mcb00071
Organism: Mycolicibacterium chubuense (Prokaryotes > Bacteria > Actinomycetota > Mycolicibacterium)
Projected from a reference pathway through KEGG orthologs, so not all of it need apply to this organism.
Class: Metabolism > Lipid metabolism

[beta-Oxidation (module M00087, complete in this genome)]
Step 1: Palmitoyl-CoA => trans-Hexadec-2-enoyl-CoA. Palmitoyl-CoA + FAD <=> trans-Hexadec-2-enoyl-CoA + FADH2 (R01279, EC 1.3.3.6, 1.3.8.7, 1.3.8.8). Catalysed by acyl-CoA oxidase: Mycch_3333; acyl-CoA dehydrogenase: Mycch_0101, Mycch_0244, Mycch_1539, Mycch_1552, Mycch_1577, Mycch_2294, Mycch_3403, Mycch_3639, Mycch_3644, Mycch_3648, Mycch_4242, Mycch_5067, Mycch_5169, Mycch_5593; long-chain-acyl-CoA dehydrogenase: Mycch_2136, Mycch_3999, Mycch_5799.
Step 2: trans-Hexadec-2-enoyl-CoA <=> (S)-3-Hydroxyhexadecanoyl-CoA. (S)-3-Hydroxyhexadecanoyl-CoA <=> trans-Hexadec-2-enoyl-CoA + H2O (R04738, EC 4.2.1.17). Catalysed by enoyl-CoA hydratase: Mycch_1808, Mycch_2459, Mycch_3526, Mycch_4094; 3-hydroxyacyl-CoA dehydrogenase / enoyl-CoA hydratase / 3-hydroxybutyryl-CoA epimerase: Mycch_4432.
Step 3: (S)-3-Hydroxyhexadecanoyl-CoA <=> 3-Oxopalmitoyl-CoA. (S)-3-Hydroxyhexadecanoyl-CoA + NAD+ <=> 3-Oxopalmitoyl-CoA + NADH + H+ (R04737, EC 1.1.1.35). Catalysed by 3-hydroxyacyl-CoA dehydrogenase / enoyl-CoA hydratase / 3-hydroxybutyryl-CoA epimerase: Mycch_4432.
Step 4: 3-Oxopalmitoyl-CoA <=> Tetradecanoyl-CoA + Acetyl-CoA. Tetradecanoyl-CoA + Acetyl-CoA <=> CoA + 3-Oxopalmitoyl-CoA (R03991, EC 2.3.1.16). Catalysed by acetyl-CoA acyltransferase: Mycch_2351, Mycch_3645, Mycch_4001, Mycch_4103, Mycch_4639, Mycch_4652, Mycch_5590.
Step 5: Tetradecanoyl-CoA => trans-Tetradec-2-enoyl-CoA. Tetradecanoyl-CoA + FAD <=> trans-Tetradec-2-enoyl-CoA + FADH2 (R03990, EC 1.3.3.6, 1.3.8.7, 1.3.8.8). Catalysed by acyl-CoA oxidase: Mycch_3333; acyl-CoA dehydrogenase: Mycch_0101, Mycch_0244, Mycch_1539, Mycch_1552, Mycch_1577, Mycch_2294, Mycch_3403, Mycch_3639, Mycch_3644, Mycch_3648, Mycch_4242, Mycch_5067, Mycch_5169, Mycch_5593; long-chain-acyl-CoA dehydrogenase: Mycch_2136, Mycch_3999, Mycch_5799.
Step 6: trans-Tetradec-2-enoyl-CoA <=> (S)-3-Hydroxytetradecanoyl-CoA. (S)-3-Hydroxytetradecanoyl-CoA <=> trans-Tetradec-2-enoyl-CoA + H2O (R04740, EC 4.2.1.17). Catalysed by enoyl-CoA hydratase: Mycch_1808, Mycch_2459, Mycch_3526, Mycch_4094; 3-hydroxyacyl-CoA dehydrogenase / enoyl-CoA hydratase / 3-hydroxybutyryl-CoA epimerase: Mycch_4432.
Step 7: (S)-3-Hydroxytetradecanoyl-CoA <=> 3-Oxotetradecanoyl-CoA. (S)-3-Hydroxytetradecanoyl-CoA + NAD+ <=> 3-Oxotetradecanoyl-CoA + NADH (R04739, EC 1.1.1.35). Catalysed by 3-hydroxyacyl-CoA dehydrogenase / enoyl-CoA hydratase / 3-hydroxybutyryl-CoA epimerase: Mycch_4432.
Step 8: 3-Oxotetradecanoyl-CoA <=> Lauroyl-CoA + Acetyl-CoA. Lauroyl-CoA + Acetyl-CoA <=> CoA + 3-Oxotetradecanoyl-CoA (R03858, EC 2.3.1.16). Catalysed by acetyl-CoA acyltransferase: Mycch_2351, Mycch_3645, Mycch_4001, Mycch_4103, Mycch_4639, Mycch_4652, Mycch_5590.
Step 9: Lauroyl-CoA => 2-trans-Dodecenoyl-CoA. Lauroyl-CoA + FAD <=> 2-trans-Dodecenoyl-CoA + FADH2 (R03857, EC 1.3.3.6, 1.3.8.7, 1.3.8.8). Catalysed by acyl-CoA oxidase: Mycch_3333; acyl-CoA dehydrogenase: Mycch_0101, Mycch_0244, Mycch_1539, Mycch_1552, Mycch_1577, Mycch_2294, Mycch_3403, Mycch_3639, Mycch_3644, Mycch_3648, Mycch_4242, Mycch_5067, Mycch_5169, Mycch_5593; long-chain-acyl-CoA dehydrogenase: Mycch_2136, Mycch_3999, Mycch_5799.
Step 10: 2-trans-Dodecenoyl-CoA <=> (S)-3-Hydroxydodecanoyl-CoA. (S)-3-Hydroxydodecanoyl-CoA <=> 2-trans-Dodecenoyl-CoA + H2O (R04170, EC 4.2.1.17). Catalysed by enoyl-CoA hydratase: Mycch_1808, Mycch_2459, Mycch_3526, Mycch_4094; 3-hydroxyacyl-CoA dehydrogenase / enoyl-CoA hydratase / 3-hydroxybutyryl-CoA epimerase: Mycch_4432.
Step 11: (S)-3-Hydroxydodecanoyl-CoA <=> 3-Oxododecanoyl-CoA. (S)-3-Hydroxydodecanoyl-CoA + NAD+ <=> 3-Oxododecanoyl-CoA + NADH + H+ (R04741, EC 1.1.1.35). Catalysed by 3-hydroxyacyl-CoA dehydrogenase / enoyl-CoA hydratase / 3-hydroxybutyryl-CoA epimerase: Mycch_4432.
Step 12: 3-Oxododecanoyl-CoA <=> Decanoyl-CoA + Acetyl-CoA. Decanoyl-CoA + Acetyl-CoA <=> CoA + 3-Oxododecanoyl-CoA (R04742, EC 2.3.1.16). Catalysed by acetyl-CoA acyltransferase: Mycch_2351, Mycch_3645, Mycch_4001, Mycch_4103, Mycch_4639, Mycch_4652, Mycch_5590.
Step 13: Decanoyl-CoA => trans-Dec-2-enoyl-CoA. Decanoyl-CoA + FAD <=> trans-Dec-2-enoyl-CoA + FADH2 (R04754, EC 1.3.3.6, 1.3.8.7, 1.3.8.8). Catalysed by acyl-CoA oxidase: Mycch_3333; acyl-CoA dehydrogenase: Mycch_0101, Mycch_0244, Mycch_1539, Mycch_1552, Mycch_1577, Mycch_2294, Mycch_3403, Mycch_3639, Mycch_3644, Mycch_3648, Mycch_4242, Mycch_5067, Mycch_5169, Mycch_5593; long-chain-acyl-CoA dehydrogenase: Mycch_2136, Mycch_3999, Mycch_5799.
Step 14: trans-Dec-2-enoyl-CoA <=> (S)-Hydroxydecanoyl-CoA. (S)-Hydroxydecanoyl-CoA <=> trans-Dec-2-enoyl-CoA + H2O (R04744, EC 4.2.1.17). Catalysed by enoyl-CoA hydratase: Mycch_1808, Mycch_2459, Mycch_3526, Mycch_4094; 3-hydroxyacyl-CoA dehydrogenase / enoyl-CoA hydratase / 3-hydroxybutyryl-CoA epimerase: Mycch_4432.
Step 15: (S)-Hydroxydecanoyl-CoA <=> 3-Oxodecanoyl-CoA. Reaction R04743. No gene is listed for this step.
Step 16: 3-Oxodecanoyl-CoA <=> Octanoyl-CoA + Acetyl-CoA. Octanoyl-CoA + Acetyl-CoA <=> CoA + 3-Oxodecanoyl-CoA (R03778, EC 2.3.1.16). Catalysed by acetyl-CoA acyltransferase: Mycch_2351, Mycch_3645, Mycch_4001, Mycch_4103, Mycch_4639, Mycch_4652, Mycch_5590.
Step 17: Octanoyl-CoA => trans-Oct-2-enoyl-CoA. Octanoyl-CoA + FAD <=> trans-Oct-2-enoyl-CoA + FADH2 (R03777, EC 1.3.3.6, 1.3.8.7, 1.3.8.8). Catalysed by acyl-CoA oxidase: Mycch_3333; acyl-CoA dehydrogenase: Mycch_0101, Mycch_0244, Mycch_1539, Mycch_1552, Mycch_1577, Mycch_2294, Mycch_3403, Mycch_3639, Mycch_3644, Mycch_3648, Mycch_4242, Mycch_5067, Mycch_5169, Mycch_5593; long-chain-acyl-CoA dehydrogenase: Mycch_2136, Mycch_3999, Mycch_5799.
Step 18: trans-Oct-2-enoyl-CoA <=> (S)-3-Hydroxyoctanoyl-CoA. (S)-3-Hydroxyoctanoyl-CoA <=> trans-Oct-2-enoyl-CoA + H2O (R04746, EC 4.2.1.17). Catalysed by enoyl-CoA hydratase: Mycch_1808, Mycch_2459, Mycch_3526, Mycch_4094; 3-hydroxyacyl-CoA dehydrogenase / enoyl-CoA hydratase / 3-hydroxybutyryl-CoA epimerase: Mycch_4432.
Step 19: (S)-3-Hydroxyoctanoyl-CoA <=> 3-Oxooctanoyl-CoA. (S)-3-Hydroxyoctanoyl-CoA + NAD+ <=> 3-Oxooctanoyl-CoA + NADH + H+ (R04745, EC 1.1.1.35). Catalysed by 3-hydroxyacyl-CoA dehydrogenase / enoyl-CoA hydratase / 3-hydroxybutyryl-CoA epimerase: Mycch_4432.
Step 20: 3-Oxooctanoyl-CoA <=> Hexanoyl-CoA + Acetyl-CoA. Hexanoyl-CoA + Acetyl-CoA <=> CoA + 3-Oxooctanoyl-CoA (R04747, EC 2.3.1.16). Catalysed by acetyl-CoA acyltransferase: Mycch_2351, Mycch_3645, Mycch_4001, Mycch_4103, Mycch_4639, Mycch_4652, Mycch_5590.
Step 21: Hexanoyl-CoA => trans-Hex-2-enoyl-CoA. Hexanoyl-CoA + FAD <=> trans-Hex-2-enoyl-CoA + FADH2 (R04751, EC 1.3.3.6, 1.3.8.7, 1.3.8.8). Catalysed by acyl-CoA oxidase: Mycch_3333; acyl-CoA dehydrogenase: Mycch_0101, Mycch_0244, Mycch_1539, Mycch_1552, Mycch_1577, Mycch_2294, Mycch_3403, Mycch_3639, Mycch_3644, Mycch_3648, Mycch_4242, Mycch_5067, Mycch_5169, Mycch_5593; long-chain-acyl-CoA dehydrogenase: Mycch_2136, Mycch_3999, Mycch_5799.
Step 22: trans-Hex-2-enoyl-CoA <=> (S)-Hydroxyhexanoyl-CoA. (S)-Hydroxyhexanoyl-CoA <=> trans-Hex-2-enoyl-CoA + H2O (R04749, EC 4.2.1.17). Catalysed by enoyl-CoA hydratase: Mycch_1808, Mycch_2459, Mycch_3526, Mycch_4094; 3-hydroxyacyl-CoA dehydrogenase / enoyl-CoA hydratase / 3-hydroxybutyryl-CoA epimerase: Mycch_4432.
Step 23: (S)-Hydroxyhexanoyl-CoA <=> 3-Oxohexanoyl-CoA. (S)-Hydroxyhexanoyl-CoA + NAD+ <=> 3-Oxohexanoyl-CoA + NADH + H+ (R04748, EC 1.1.1.35). Catalysed by 3-hydroxyacyl-CoA dehydrogenase / enoyl-CoA hydratase / 3-hydroxybutyryl-CoA epimerase: Mycch_4432.
Step 24: 3-Oxohexanoyl-CoA <=> Butanoyl-CoA + Acetyl-CoA. Acetyl-CoA + Butanoyl-CoA <=> CoA + 3-Oxohexanoyl-CoA (R01177, EC 2.3.1.16, 2.3.1.9). Catalysed by acetyl-CoA C-acetyltransferase: Mycch_0230, Mycch_0288, Mycch_1720, Mycch_1732, Mycch_2813, Mycch_3585, Mycch_3750, Mycch_4090, Mycch_4261, Mycch_4324, Mycch_4433, Mycch_4583, Mycch_5171, Mycch_5919, Mycch_4639, Mycch_4652; acetyl-CoA acyltransferase: Mycch_2351, Mycch_3645, Mycch_4001, Mycch_4103, Mycch_4639, Mycch_4652, Mycch_5590.
Step 25: Butanoyl-CoA => Crotonoyl-CoA. Butanoyl-CoA + FAD <=> FADH2 + Crotonoyl-CoA (R01175, EC 1.3.3.6, 1.3.8.7). Catalysed by acyl-CoA oxidase: Mycch_3333; acyl-CoA dehydrogenase: Mycch_0101, Mycch_0244, Mycch_1539, Mycch_1552, Mycch_1577, Mycch_2294, Mycch_3403, Mycch_3639, Mycch_3644, Mycch_3648, Mycch_4242, Mycch_5067, Mycch_5169, Mycch_5593.
Step 26: Crotonoyl-CoA <=> (S)-3-Hydroxybutanoyl-CoA. (S)-3-Hydroxybutanoyl-CoA <=> Crotonoyl-CoA + H2O (R03026, EC 4.2.1.17). Catalysed by enoyl-CoA hydratase: Mycch_1808, Mycch_2459, Mycch_3526, Mycch_4094; 3-hydroxyacyl-CoA dehydrogenase / enoyl-CoA hydratase / 3-hydroxybutyryl-CoA epimerase: Mycch_4432.
Step 27: (S)-3-Hydroxybutanoyl-CoA <=> Acetoacetyl-CoA. (S)-3-Hydroxybutanoyl-CoA + NAD+ <=> Acetoacetyl-CoA + NADH + H+ (R01975, EC 1.1.1.35). Catalysed by 3-hydroxyacyl-CoA dehydrogenase / enoyl-CoA hydratase / 3-hydroxybutyryl-CoA epimerase: Mycch_4432.
Step 28: Acetoacetyl-CoA <=> Acetyl-CoA. 2 Acetyl-CoA <=> CoA + Acetoacetyl-CoA (R00238, EC 2.3.1.16, 2.3.1.9). Catalysed by acetyl-CoA C-acetyltransferase: Mycch_0230, Mycch_0288, Mycch_1720, Mycch_1732, Mycch_2813, Mycch_3585, Mycch_3750, Mycch_4090, Mycch_4261, Mycch_4324, Mycch_4433, Mycch_4583, Mycch_5171, Mycch_5919, Mycch_4639, Mycch_4652; acetyl-CoA acyltransferase: Mycch_2351, Mycch_3645, Mycch_4001, Mycch_4103, Mycch_4639, Mycch_4652, Mycch_5590.

[Further reactions]
- Hexadecanoic acid <=> Palmitoyl-CoA. ATP + Hexadecanoic acid + CoA <=> AMP + Palmitoyl-CoA + Diphosphate (R01280, EC 6.2.1.3). Catalysed by long-chain-fatty-acid---CoA ligase: Mycch_0373, Mycch_1206, Mycch_1662, Mycch_2960, Mycch_3189, Mycch_3700, Mycch_4430.
- (S)-3-Hydroxybutanoyl-CoA <=> (R)-3-Hydroxybutanoyl-CoA (R03276, EC 5.1.2.3). Catalysed by 3-hydroxyacyl-CoA dehydrogenase / enoyl-CoA hydratase / 3-hydroxybutyryl-CoA epimerase: Mycch_4432.
- Glutaryl-CoA => Crotonoyl-CoA. Glutaryl-CoA + FAD <=> FADH2 + Crotonoyl-CoA + CO2 (R02487, EC 1.3.8.6). Catalysed by glutaryl-CoA dehydrogenase: Mycch_4084.
- Primary alcohol <=> Aldehyde. Primary alcohol + NAD+ <=> Aldehyde + NADH + H+ (R00623, EC 1.1.1.1). Catalysed by S-(hydroxymethyl)glutathione dehydrogenase / alcohol dehydrogenase: Mycch_4525; acetaldehyde dehydrogenase / alcohol dehydrogenase: Mycch_1189; alcohol dehydrogenase, propanol-preferring: Mycch_2807.
- Aldehyde <=> Fatty acid. Aldehyde + NAD+ + H2O <=> Fatty acid + NADH + H+ (R00631, EC 1.2.1.3). Catalysed by aldehyde dehydrogenase (NAD+): Mycch_0094, Mycch_0213, Mycch_1580, Mycch_1750, Mycch_1942, Mycch_1976, Mycch_2488, Mycch_3588, Mycch_4334, Mycch_4518.
- Fatty acid => omega-Hydroxy fatty acid. Fatty acid + Oxygen + 2 Reduced rubredoxin + 2 H+ <=> omega-Hydroxy fatty acid + 2 Oxidized rubredoxin + H2O (R01347, EC 1.14.15.3). Catalysed by alkane 1-monooxygenase: Mycch_1351, Mycch_2783.
- Oxidized rubredoxin => Reduced rubredoxin. 2 Reduced rubredoxin + NAD+ + H+ <=> 2 Oxidized rubredoxin + NADH (R02000, EC 1.18.1.3). Catalysed by 3-phenylpropionate/trans-cinnamate dioxygenase ferredoxin reductase component: Mycch_0829, Mycch_0867, Mycch_5831.
- Reduced rubredoxin + Alkane => Primary alcohol + Oxidized rubredoxin. Alkane + 2 Reduced rubredoxin + Oxygen + 2 H+ <=> 2 Oxidized rubredoxin + Primary alcohol + H2O (R02281, EC 1.14.15.3). Catalysed by alkane 1-monooxygenase: Mycch_1351, Mycch_2783.

[Modules complete in this genome]
- beta-Oxidation, acyl-CoA synthesis (M00086)
- beta-Oxidation (M00087)
